Gluconeogenesis in Micromonospora coxensis

Class: Carbohydrate biosynthesis. Proteins placed by automatic annotation (unreviewed entries).

Member: phosphoenolpyruvate carboxykinase (GTP) (EC 4.1.1.32). Genes: pckG (GA0070614_4048, A0A1C5J7S5)
  oxaloacetate + GTP = phosphoenolpyruvate + GDP + CO2 [RHEA:10388]
Member: fructose-bisphosphatase (EC 3.1.3.11). Genes: GA0070614_4064 (A0A1C5J6Q0)
  beta-D-fructose 1,6-bisphosphate + H2O = beta-D-fructose 6-phosphate + phosphate [RHEA:11064]
Member: glucose-6-phosphate isomerase (EC 5.3.1.9). Genes: pgi (GA0070614_1058, A0A1C5HCG8)
  alpha-D-glucose 6-phosphate = beta-D-fructose 6-phosphate [RHEA:11816]
Member: triose-phosphate isomerase (EC 5.3.1.1). Genes: tpiA (GA0070614_1353, A0A1C5HIG6)
  D-glyceraldehyde 3-phosphate = dihydroxyacetone phosphate [RHEA:18585]
